Phenylalanine metabolism in Seriola dumerili
Subsystem of 41447 (GEMsforTrophicLevels), a genome-scale metabolic model of Seriola dumerili. It holds 6 reactions and 3 genes.

- AKG + phenylalanine <=> glutamate + phenylpyruvate in the mitochondria. Phenylalanine Transaminase, Mitochondrial (EC 2.6.1.58), encoded by tat or got2.
- NAD+ + Phenyllactate <=> H+ + NADH + phenylpyruvate in the cytosol. Formation of Phenyl-Lactate (EC 1.1.1.28), no gene assigned.
- H+ + NADPH + O2 + 3-(3-Hydroxy-Phenyl)Propionate => H2O + NADP+ + 3-(3-Hydroxy-Phenyl)Propionate Hydroxy Derivative in the cytosol. Hydroxylation of 3- (3-Hydroxyphenyl)Propionate (EC 3.1.1.4), no gene assigned. PMID 11375750.
- UDP-glucuronate + 3-(3-Hydroxy-Phenyl)Propionate Hydroxy Derivative => H+ + UDP + 3-(3-Hydroxy-Phenyl)Propionate Hydroxy Derivative Glucuronide in the cytosol. Glucuronidation of 3- (3-Hydroxyphenyl)Propionate Hydroxy Derivative, no gene assigned. PMID 11375750.
- ATP + CoA + phenylacetate => AMP + PPi + phenylacetyl-CoA in the mitochondria. Phenylacetate Coenzyme A Ligase, Mitochondrial, no gene assigned.
- glycine + phenylacetyl-CoA <=> CoA + H+ + phenylacetylglycine in the mitochondria. Glycine-N-Acetyltransferase, encoded by ENSSDUG00000008213. PMID 18854818, 21591676.

Genes: tat, got2, ENSSDUG00000008213